# Sesquiterpenoid and triterpenoid biosynthesis - Actinomadura graeca
KEGG pathway agra00909
Organism: Actinomadura graeca (Prokaryotes > Bacteria > Actinomycetota > Actinomadura)
Genes are placed on KEGG's reference pathway by orthology. The organism may not use every step.
Only part of this genome's gene assignments is listed here.
Class: Metabolism > Metabolism of terpenoids and polyketides

Sesquiterpenoids (C15 terpenoids) are a group of terpenoids consisting of three isoprene units. They are derive from farnesyl diphosphate (FPP) and can be cyclized to produce various skeletal structures. Sesquiterpenoid biosynthesis begins with the loss of diphosphate from FPP under the action of sesquiterpene synthesis enzymes, generating an allylic cation that is highly susceptible to intramolecular attacks. Cyclization of the farnesyl cation may take place onto either of the remaining double bonds with the result that 6-, 10-, or 11-membered rings may be formed. Many sesquiterpenoids have been isolated from plants, fungi, marine organisms, and Streptomyces species. This map shows a few examples of acyclic and cyclic sesquiterpenoids.

Reactions:
Squalene <=> Diploptene (R07322, EC 5.4.99.17). Catalysed by squalene-hopene/tetraprenyl-beta-curcumene cyclase: shc (AGRA3207_001324).
Squalene => Diplopterol. Squalene + H2O <=> Diplopterol (R07323, EC 4.2.1.129). Catalysed by squalene-hopene/tetraprenyl-beta-curcumene cyclase: shc.
